Organism: Homo sapiens
Evidence: text mining, prediction, high-throughput screens or automatic expansion of pathway diagrams; not curated as such by hand

Text-mined or predicted regulation:
NR1H3 (Oxysterols receptor LXR-alpha) represses transcription of [this gene product] [ExTRI, GEREDB; PMID 18778688, 23633563]
CEBPG (CCAAT/enhancer-binding protein gamma) induces transcription of [this gene product] [ExTRI; PMID 19806478]
NFKB1 complex induces transcription of [this gene product] [ExTRI; PMID 24243637]
NFKB1+NFKB2 complex induces transcription of [this gene product] [ExTRI; PMID 24243637]
NFKB1+REL complex induces transcription of [this gene product] [ExTRI; PMID 24243637]
NFKB1+RELA complex induces transcription of [this gene product] [ExTRI; PMID 24243637]
NFKB1+RELB complex induces transcription of [this gene product] [ExTRI; PMID 24243637]
NFKB2 complex induces transcription of [this gene product] [ExTRI; PMID 24243637]
NFKB2+REL complex induces transcription of [this gene product] [ExTRI; PMID 24243637]
NFKB2+RELA complex induces transcription of [this gene product] [ExTRI; PMID 24243637]
NFKB2+RELB complex induces transcription of [this gene product] [ExTRI; PMID 24243637]
PPARG (Peroxisome proliferator-activated receptor gamma) represses transcription of [this gene product] [GEREDB; PMID 11278270]
REL complex induces transcription of [this gene product] [ExTRI; PMID 24243637]
RELA complex induces transcription of [this gene product] [ExTRI; PMID 24243637]
RELA (Transcription factor p65) induces transcription of [this gene product] [ExTRI; PMID 24243637]
RELA+RELB complex induces transcription of [this gene product] [ExTRI; PMID 24243637]
RELB complex induces transcription of [this gene product] [ExTRI; PMID 24243637]
REL+RELA complex induces transcription of [this gene product] [ExTRI; PMID 24243637]
REL+RELB complex induces transcription of [this gene product] [ExTRI; PMID 24243637]
RXRA (Retinoic acid receptor RXR-alpha) represses transcription of [this gene product] [GEREDB; PMID 18778688]
Transcription factors without a cited paper, each regulates transcription of [this gene product]: AR [ARACNe-GTEx, RegNetwork, TRED, DoRothEA confidence D]; CTCF, E2F1, ETS1, GATA2, STAT1 [PAZAR, DoRothEA confidence D]; E2F6 [ENCODE-distal]; PPARD [RegNetwork, TRED, DoRothEA confidence D]

Target: HSD11B1
Identifier: P28845
Protein name: 11-beta-hydroxysteroid dehydrogenase 1